Organism: Methylobacterium haplocladii. Proteins placed by automatic annotation (unreviewed entries).

Member: preQ1 synthase (EC 1.7.1.13). Genes: queF (MHA02_34450, A0A512ITN6)
  7-aminomethyl-7-carbaguanine + 2 NADP(+) = 7-cyano-7-carbaguanine + 2 NADPH + 3 H(+) [RHEA:13409]
Member: tRNA-guanosine(34) preQ1 transglycosylase (EC 2.4.2.29). Genes: tgt (MHA02_26230, A0A512IRC6)
  7-aminomethyl-7-carbaguanine + guanosine(34) in tRNA = 7-aminomethyl-7-carbaguanosine(34) in tRNA + guanine [RHEA:24104]
Member: S-adenosylmethionine:tRNA ribosyltransferase-isomerase (EC 2.4.99.17). Genes: queA (MHA02_26240, A0A512IR97)
  7-aminomethyl-7-carbaguanosine(34) in tRNA + S-adenosyl-L-methionine = epoxyqueuosine(34) in tRNA + adenine + L-methionine + 2 H(+) [RHEA:32155]
Member: epoxyqueuosine reductase (EC 1.17.99.6). Genes: queG (MHA02_25040, A0A512IQX7)
  epoxyqueuosine(34) in tRNA + AH2 = queuosine(34) in tRNA + A + H2O [RHEA:32159]

Pathway: tRNA-queuosine biosynthesis (trna modification) in Methylobacterium haplocladii.
